Organism: Merismopedia glauca CCAP 1448/3. Proteins placed by automatic annotation (unreviewed entries).

Member: 6-carboxytetrahydropterin synthase (EC 4.1.2.50). Genes: C7B64_02350 (A0A2T1C978)
  7,8-dihydroneopterin 3'-triphosphate + H2O = 6-carboxy-5,6,7,8-tetrahydropterin + triphosphate + acetaldehyde + 2 H(+) [RHEA:27966]
Member: 7-carboxy-7-deazaguanine synthase (EC 4.3.99.3). Genes: queE (C7B64_18365, A0A2T1BZX3)
  6-carboxy-5,6,7,8-tetrahydropterin + H(+) = 7-carboxy-7-carbaguanine + NH4(+) [RHEA:27974]
Member: 7-cyano-7-deazaguanine synthase (EC 6.3.4.20). Genes: queC (C7B64_02260, A0A2T1C947)
  7-carboxy-7-carbaguanine + NH4(+) + 2 ATP = 7-cyano-7-carbaguanine + 2 AMP + 2 diphosphate + 2 H(+) [RHEA:27982]

Pathway: 7-cyano-7-deazaguanine biosynthesis (purine metabolism) in Merismopedia glauca CCAP 1448/3.
